A KEGG organism pathway
Organism: Nocardia gipuzkoensis (Prokaryotes > Bacteria > Actinomycetota > Nocardia)
The steps and any description are KEGG's general ones. This genome's genes are matched to them by orthology.
Only part of this genome's gene assignments is listed here.

Reaction sequence 1:
1. L-Glutamate => L-Glutamyl 5-phosphate. ATP + L-Glutamate <=> ADP + L-Glutamyl 5-phosphate (R00239, EC 2.7.2.11). Catalysed by glutamate 5-kinase: proB (LTT66_04435).
2. L-Glutamyl 5-phosphate => L-Glutamate 5-semialdehyde. L-Glutamate 5-semialdehyde + Orthophosphate + NADP+ <=> L-Glutamyl 5-phosphate + NADPH + H+ (R03313, EC 1.2.1.41). Catalysed by glutamate-5-semialdehyde dehydrogenase: LTT66_04325.
3. L-Glutamate 5-semialdehyde <=> (S)-1-Pyrroline-5-carboxylate. L-Glutamate 5-semialdehyde <=> (S)-1-Pyrroline-5-carboxylate + H2O (R03314). Non-enzymatic.
4. (S)-1-Pyrroline-5-carboxylate <=> L-Proline. L-Proline + NADP+ <=> (S)-1-Pyrroline-5-carboxylate + NADPH + H+ (R01251, EC 1.5.1.2). Catalysed by pyrroline-5-carboxylate reductase: proC (LTT66_08830).

Reaction sequence 2:
1. L-Arginine => L-Ornithine. L-Arginine + 2 H2O <=> L-Ornithine + CO2 + 2 Ammonia (R13308, EC 3.5.3.27). Catalysed by arginine dihydrolase: LTT66_27305.
2. L-Ornithine => Putrescine. L-Ornithine <=> Putrescine + CO2 (R00670, EC 4.1.1.17). Catalysed by ornithine decarboxylase: LTT66_24550.

Reaction sequence 3:
1. L-Proline => (S)-1-Pyrroline-5-carboxylate. L-Proline + Quinone <=> (S)-1-Pyrroline-5-carboxylate + Hydroquinone (R01253, EC 1.5.5.2). Catalysed by proline dehydrogenase: LTT66_00150.
2. (S)-1-Pyrroline-5-carboxylate <=> L-Glutamate 5-semialdehyde. L-Glutamate 5-semialdehyde <=> (S)-1-Pyrroline-5-carboxylate + H2O (R03314). Non-enzymatic.
3. L-Glutamate 5-semialdehyde => L-Glutamate. L-Glutamate 5-semialdehyde + NADP+ + H2O <=> L-Glutamate + NADPH + H+ (R13148, EC 1.2.1.88). Catalysed by 1-pyrroline-5-carboxylate dehydrogenase: pruA (LTT66_00145), pruA (LTT66_19045).

Reaction sequence 4 (genes listed for only part of it):
1. L-Arginine => Agmatine. L-Arginine <=> Agmatine + CO2 (R00566, EC 4.1.1.19). Catalysed by arginine decarboxylase: LTT66_33735; arginine decarboxylase: LTT66_20705.
2. Agmatine => Putrescine. Reaction R01157.
3. New starting compound: S-Adenosyl-L-methionine => S-Adenosylmethioninamine. Reaction R00178.
4. S-Adenosylmethioninamine + Putrescine => Spermidine. S-Adenosylmethioninamine + Putrescine <=> 5'-Methylthioadenosine + Spermidine (R01920, EC 2.5.1.16). Catalysed by spermidine synthase: speD (LTT66_24545).

Reaction sequence 5 (genes listed for only part of it):
1. Putrescine => N-Acetylputrescine. Reaction R01156.
2. N-Acetylputrescine => N4-Acetylaminobutanal. N-Acetylputrescine + H2O + Oxygen <=> N4-Acetylaminobutanal + Ammonia + Hydrogen peroxide (R04025, EC 1.4.3.4). Catalysed by monoamine oxidase: LTT66_05600, LTT66_21780, LTT66_29640.
3. N4-Acetylaminobutanal => 4-Acetamidobutanoate. N4-Acetylaminobutanal + NAD+ + H2O <=> 4-Acetamidobutanoate + NADH + H+ (R05050, EC 1.2.1.3). Catalysed by aldehyde dehydrogenase (NAD+): LTT66_10680, LTT66_27600, LTT66_27835, LTT66_35110.
4. 4-Acetamidobutanoate => 4-Aminobutanoate. Reaction R01987.

Further reactions:
* (S)-1-Pyrroline-5-carboxylate <=> L-Proline. L-Proline + NAD+ <=> (S)-1-Pyrroline-5-carboxylate + NADH + H+ (R01248, EC 1.5.1.2). Catalysed by pyrroline-5-carboxylate reductase: proC.
* N(omega)-Hydroxyarginine => Nitric oxide. 2 N(omega)-Hydroxyarginine + Reduced flavodoxin + 2 Oxygen <=> 2 L-Citrulline + 2 Nitric oxide + Oxidized flavodoxin + 2 H2O (R11713, EC 1.14.14.47). Catalysed by nitric-oxide synthase, bacterial: LTT66_13825, LTT66_14690.
* 4-Guanidinobutanamide => 4-Guanidinobutanoate. 4-Guanidinobutanamide + H2O <=> 4-Guanidinobutanoate + Ammonia (R03180, EC 3.5.1.4). Catalysed by amidase: LTT66_00160, LTT66_03930, LTT66_05570, LTT66_14990, LTT66_31555.
* L-Arginine => N(omega)-Hydroxyarginine. 2 L-Arginine + 2 Reduced flavodoxin + 2 Oxygen <=> 2 N(omega)-Hydroxyarginine + 2 Oxidized flavodoxin + 2 H2O (R11712, EC 1.14.14.47). Catalysed by nitric-oxide synthase, bacterial: LTT66_13825, LTT66_14690.
* 4-Aminobutyraldehyde => 4-Aminobutanoate. 4-Aminobutyraldehyde + NADP+ + H2O <=> 4-Aminobutanoate + NADPH + H+ (R01986, EC 1.2.1.3). Catalysed by aldehyde dehydrogenase (NAD+): LTT66_10680, LTT66_27600, LTT66_27835, LTT66_35110.
* 4-Aminobutyraldehyde => 4-Aminobutanoate. 4-Aminobutyraldehyde + NAD+ + H2O <=> 4-Aminobutanoate + NADH + H+ (R02549, EC 1.2.1.3). Catalysed by aldehyde dehydrogenase (NAD+): LTT66_10680, LTT66_27600, LTT66_27835, LTT66_35110.
* Putrescine => 4-Aminobutyraldehyde. Putrescine + Pyruvate <=> 4-Aminobutyraldehyde + L-Alanine (R08714, EC 2.6.1.113). Catalysed by putrescine---pyruvate transaminase: LTT66_24480.
* Creatinine => N-Methylhydantoin. Creatinine + H2O <=> N-Methylhydantoin + Ammonia (R02922, EC 3.5.4.21). Catalysed by cytosine/creatinine deaminase: LTT66_23735.
* L-Glutamate 5-semialdehyde => L-Glutamate. L-Glutamate 5-semialdehyde + NAD+ + H2O <=> L-Glutamate + NADH + H+ (R00245, EC 1.2.1.88). Catalysed by 1-pyrroline-5-carboxylate dehydrogenase: pruA.
* (S)-1-Pyrroline-5-carboxylate => L-Glutamate. (S)-1-Pyrroline-5-carboxylate + NAD+ + 2 H2O <=> L-Glutamate + NADH + H+ (R00707, EC 1.2.1.88). Catalysed by 1-pyrroline-5-carboxylate dehydrogenase: pruA.
* L-1-Pyrroline-3-hydroxy-5-carboxylate => Hydroxyproline. Hydroxyproline + NAD+ <=> L-1-Pyrroline-3-hydroxy-5-carboxylate + NADH + H+ (R03291, EC 1.5.1.2). Catalysed by pyrroline-5-carboxylate reductase: proC.
* L-1-Pyrroline-3-hydroxy-5-carboxylate => Hydroxyproline. Hydroxyproline + NADP+ <=> L-1-Pyrroline-3-hydroxy-5-carboxylate + NADPH + H+ (R03293, EC 1.5.1.2). Catalysed by pyrroline-5-carboxylate reductase: proC.
* L-4-Hydroxyglutamate semialdehyde => L-erythro-4-Hydroxyglutamate. L-erythro-4-Hydroxyglutamate + NADH + H+ <=> L-4-Hydroxyglutamate semialdehyde + NAD+ + H2O (R05051, EC 1.2.1.88). Catalysed by 1-pyrroline-5-carboxylate dehydrogenase: pruA.
* L-erythro-4-Hydroxyglutamate => (4R)-4-Hydroxy-2-oxoglutarate. L-erythro-4-Hydroxyglutamate + 2-Oxoglutarate <=> (4R)-4-Hydroxy-2-oxoglutarate + L-Glutamate (R05052, EC 2.6.1.1). Catalysed by aspartate aminotransferase: LTT66_13020.
* L-1-Pyrroline-3-hydroxy-5-carboxylate => L-erythro-4-Hydroxyglutamate. L-1-Pyrroline-3-hydroxy-5-carboxylate + NAD+ + 2 H2O <=> L-erythro-4-Hydroxyglutamate + NADH + H+ (R04444, EC 1.2.1.88). Catalysed by 1-pyrroline-5-carboxylate dehydrogenase: pruA.
* L-1-Pyrroline-3-hydroxy-5-carboxylate => L-erythro-4-Hydroxyglutamate. L-1-Pyrroline-3-hydroxy-5-carboxylate + NADP+ + 2 H2O <=> L-erythro-4-Hydroxyglutamate + NADPH + H+ (R04445, EC 1.2.1.88). Catalysed by 1-pyrroline-5-carboxylate dehydrogenase: pruA.
* D-Proline => 1-Pyrroline-2-carboxylate. D-Proline + Oxygen <=> 1-Pyrroline-2-carboxylate + Hydrogen peroxide (R02894, EC 1.4.3.3). Catalysed by D-amino-acid oxidase: LTT66_27410.
* Peptide => L-Proline. Peptide + H2O <=> L-Proline + Peptide (R00135, EC 3.4.11.5). Catalysed by proline iminopeptidase: pip (LTT66_26050), LTT66_34100.

This pathway is Arginine and proline metabolism - Nocardia gipuzkoensis.
KEGG pathway ngp00330
Class: Metabolism > Amino acid metabolism

Modules complete in this genome:
* Polyamine biosynthesis, arginine => ornithine => putrescine (M00134)
* Proline biosynthesis, glutamate => proline (M00015)
* Proline degradation, proline => glutamate (M00970)
